Pathway: Glutathione metabolism - Treponema brennaborense
KEGG pathway tbe00480
Organism: Treponema brennaborense (Prokaryotes > Bacteria > Spirochaetota > Treponema)
Genes are placed on KEGG's reference pathway by orthology. The organism may not use every step.
Only part of this genome's gene assignments is listed here.
Class: Metabolism > Metabolism of other amino acids

Reactions:
* NADP+ => NADPH. Isocitrate + NADP+ <=> 2-Oxoglutarate + CO2 + NADPH + H+ (R00267, EC 1.1.1.42). Catalysed by isocitrate dehydrogenase: Trebr_0920.
